Protein modification > lipidation > glycophosphatidylinositol (GPI) anchor addition > GPI pre-assembly > phosphodiesterase (PIG-O)
Beta vulgaris subsp. vulgaris, MapMan bin assignment (MapMan store resource 534)

Identifier: 18.3.4.1.8
Parent bin: Protein modification > lipidation > glycophosphatidylinositol (GPI) anchor addition > GPI pre-assembly

Genes assigned to this bin (1):
- bv5_099600_ooxi
